L-arginine biosynthesis in Streptomyces yokosukanensis

Class: Amino-acid biosynthesis. Proteins placed by automatic annotation (unreviewed entries).

Sub-pathway: N(2)-acetyl-L-ornithine from L-glutamate
Step 1 of 4: amino-acid N-acetyltransferase (EC 2.3.1.1); glutamate N-acetyltransferase (EC 2.3.1.35). Genes: argJ (AQI95_36245, A0A101NVG0), argJ (AQI95_40460, A0A124HE00)
  L-glutamate + acetyl-CoA = N-acetyl-L-glutamate + CoA + H(+) [RHEA:24292]
  N(2)-acetyl-L-ornithine + L-glutamate = N-acetyl-L-glutamate + L-ornithine [RHEA:15349]
Step 2 of 4: acetylglutamate kinase (EC 2.7.2.8). Genes: argB (AQI95_40465, A0A101NTT3), argB (AQI95_36240, A0A101NV73)
  N-acetyl-L-glutamate + ATP = N-acetyl-L-glutamyl 5-phosphate + ADP [RHEA:14629]
Step 3 of 4: N-acetyl-gamma-glutamyl-phosphate reductase (EC 1.2.1.38). Genes: argC (AQI95_40455, A0A101NU58), argC (AQI95_36250, A0A101NV71)
  N-acetyl-L-glutamate 5-semialdehyde + phosphate + NADP(+) = N-acetyl-L-glutamyl 5-phosphate + NADPH + H(+) [RHEA:21588]
Step 4 of 4: acetylornithine transaminase (EC 2.6.1.11). Genes: argD (AQI95_40470, A0A101NTY4), argD (AQI95_36235, A0A101NVE4)
  N(2)-acetyl-L-ornithine + 2-oxoglutarate = N-acetyl-L-glutamate 5-semialdehyde + L-glutamate [RHEA:18049]

Sub-pathway: carbamoyl phosphate from bicarbonate
Step 1 of 1: carbamoyl-phosphate synthase (glutamine-hydrolyzing) (EC 6.3.5.5). Genes: carA (AQI95_28250, A0A101NZ79)
  hydrogencarbonate + L-glutamine + 2 ATP + H2O = carbamoyl phosphate + L-glutamate + 2 ADP + phosphate + 2 H(+) [RHEA:18633]
  L-glutamine + H2O = L-glutamate + NH4(+) [RHEA:15889]
Step 1 of 1: carbamoyl-phosphate synthase (glutamine-hydrolyzing) (EC 6.3.5.5); carbamoyl-phosphate synthase (ammonia) (EC 6.3.4.16). Genes: carB (AQI95_28245, A0A101NZ64)
  hydrogencarbonate + L-glutamine + 2 ATP + H2O = carbamoyl phosphate + L-glutamate + 2 ADP + phosphate + 2 H(+) [RHEA:18633]
  hydrogencarbonate + NH4(+) + 2 ATP = carbamoyl phosphate + 2 ADP + phosphate + 2 H(+) [RHEA:18029]

Sub-pathway: L-arginine from L-ornithine and carbamoyl phosphate
Step 2 of 3: argininosuccinate synthase (EC 6.3.4.5). Genes: argG (AQI95_36175, A0A101NVD1), argG (AQI95_04475, A0A117Q5L3)
  L-citrulline + L-aspartate + ATP = 2-(N(omega)-L-arginino)succinate + AMP + diphosphate + H(+) [RHEA:10932]
Step 3 of 3: argininosuccinate lyase (EC 4.3.2.1). Genes: argH (AQI95_36170, A0A117PZL1)
  2-(N(omega)-L-arginino)succinate = fumarate + L-arginine [RHEA:24020]

Not placed at a step:
Other members. Genes: argR (AQI95_36230, A0A101NVE1)
